Organism: Streptomyces uncialis. Proteins placed by automatic annotation (unreviewed entries).

Sub-pathway: 7,8-diaminononanoate from 8-amino-7-oxononanoate (SAM route)
Step 1 of 1: adenosylmethionine--8-amino-7-oxononanoate transaminase (EC 2.6.1.62). Genes: bioA (AB852_33950, A0A1Q4UYF3)
  (8S)-8-amino-7-oxononanoate + S-adenosyl-L-methionine = S-adenosyl-4-methylsulfanyl-2-oxobutanoate + (7R,8S)-7,8-diammoniononanoate [RHEA:16861]

Sub-pathway: biotin from 7,8-diaminononanoate
Step 2 of 2: biotin synthase (EC 2.8.1.6). Genes: bioB (AB852_33945, A0A1Q4UYN5)
  (4R,5S)-dethiobiotin + (sulfur carrier)-SH + 2 reduced [2Fe-2S]-[ferredoxin] + 2 S-adenosyl-L-methionine = (sulfur carrier)-H + biotin + 2 5'-deoxyadenosine + 2 L-methionine + 2 oxidized [2Fe-2S]-[ferredoxin] [RHEA:22060]

Pathway: biotin biosynthesis (cofactor biosynthesis) in Streptomyces uncialis.
